One subsystem of AGORA2 Coprococcus comes ATCC 27758, a genome-scale metabolic model of Coprococcus comes ATCC 27758, version 2.01: 3 reactions and 4 genes.

reaction | equation | compartment | EC | gene rule | PMID
5aizc decarboxylase | 5-amino-1-(5-phospho-D-ribosyl)imidazole-4-carboxylate + proton -> 5-amino-1-(5-phospho-D-ribosyl)imidazole + Carbon dioxide | cytosol | 4.1.1.21 | 470146.3.peg.2024 | -
adenosine hydrolase | Adenosine + Water -> Adenine + D-ribose | cytosol | 3.2.2.8 | 470146.3.peg.591 | -
xanthine phosphoribosyltransferase | 5-Phospho-alpha-D-ribose 1-diphosphate + Xanthine -> Diphosphate + Xanthosine 5-phosphate | cytosol | 2.4.2.22, 2.4.2.8 | 470146.3.1193.peg or 470146.3.1194.peg | -

Subsystem: Purine catabolism